Glycerolipid metabolism in Oreochromis aureus

Class: Lipid metabolism. Proteins placed by automatic annotation (unreviewed entries).

Member: diacylglycerol kinase (ATP) (EC 2.7.1.107). Genes: DGKD (A0A668RQG7), DGKH (A0A668TE49), si:dkey-172j4.3 (A0A668USG9), DGKQ (A0A668V948)
  a 1,2-diacyl-sn-glycerol + ATP = a 1,2-diacyl-sn-glycero-3-phosphate + ADP + H(+) [RHEA:10272]
  1,2-di-(9Z-octadecenoyl)-sn-glycerol + ATP = 1,2-di-(9Z-octadecenoyl)-sn-glycero-3-phosphate + ADP + H(+) [RHEA:40327]
Member: diacylglycerol kinase (ATP) (EC 2.7.1.107). Genes: DGKG (A0A668TEG4), dgkab (A0A668TU12), DGKB (A0A668UVS1)
  a 1,2-diacyl-sn-glycerol + ATP = a 1,2-diacyl-sn-glycero-3-phosphate + ADP + H(+) [RHEA:10272]
  1,2-di-(9Z-octadecenoyl)-sn-glycerol + ATP = 1,2-di-(9Z-octadecenoyl)-sn-glycero-3-phosphate + ADP + H(+) [RHEA:40327]
  1-octadecanoyl-2-(5Z,8Z,11Z,14Z-eicosatetraenoyl)-sn-glycerol + ATP = 1-octadecanoyl-2-(5Z,8Z,11Z,14Z-eicosatetraenoyl)-sn-glycero-3-phosphate + ADP + H(+) [RHEA:40323]
  1,2-didecanoyl-sn-glycerol + ATP = 1,2-didecanoyl-sn-glycero-3-phosphate + ADP + H(+) [RHEA:43428]
Member: diacylglycerol kinase (ATP) (EC 2.7.1.107); alkylglycerol kinase (EC 2.7.1.93). Genes: LOC116332517 (A0A668UZ91)
  a 1,2-diacyl-sn-glycerol + ATP = a 1,2-diacyl-sn-glycero-3-phosphate + ADP + H(+) [RHEA:10272]
  1,2-di-(9Z-octadecenoyl)-sn-glycerol + ATP = 1,2-di-(9Z-octadecenoyl)-sn-glycero-3-phosphate + ADP + H(+) [RHEA:40327]
  1-octadecanoyl-2-(5Z,8Z,11Z,14Z-eicosatetraenoyl)-sn-glycerol + ATP = 1-octadecanoyl-2-(5Z,8Z,11Z,14Z-eicosatetraenoyl)-sn-glycero-3-phosphate + ADP + H(+) [RHEA:40323]
  1,2-didecanoyl-sn-glycerol + ATP = 1,2-didecanoyl-sn-glycero-3-phosphate + ADP + H(+) [RHEA:43428]
  a 1-O-alkyl-sn-glycerol + ATP = a 1-O-alkyl-sn-glycero-3-phosphate + ADP + H(+) [RHEA:16937]
  1-O-alkyl-2-acyl-sn-glycerol + ATP = 1-O-alkyl-2-acyl-sn-glycero-3-phosphate + ADP + H(+) [RHEA:44072]
  1-O-hexadecyl-sn-glycerol + ATP = 1-O-hexadecyl-sn-glycero-3-phosphate + ADP + H(+) [RHEA:41672]
  1-O-hexadecyl-2-acetyl-sn-glycerol + ATP = 1-O-hexadecyl-2-acetyl-sn-glycero-3-phosphate + ADP + H(+) [RHEA:41676]
  1-O-hexadecyl-2-(5Z,8Z,11Z,14Z-eicosatetraenoyl)-sn-glycerol + ATP = 1-O-hexadecyl-2-(5Z,8Z,11Z,14Z-eicosatetraenoyl)-sn-glycero-3-phosphate + ADP + H(+) [RHEA:40403]
  1-hexadecanoyl-2-(9Z-octadecenoyl)-sn-glycerol + ATP = 1-hexadecanoyl-2-(9Z-octadecenoyl)-sn-glycero-3-phosphate + ADP + H(+) [RHEA:43416]
  1-O-hexadecyl-2-(9Z-octadecenoyl)-sn-glycerol + ATP = 1-O-hexadecyl-2-(9Z-octadecenoyl)-sn-glycero-3-phosphate + ADP + H(+) [RHEA:40407]
  1-hexadecanoyl-2-(5Z,8Z,11Z,14Z-eicosatetraenoyl)-sn-glycerol + ATP = 1-hexadecanoyl-2-(5Z,8Z,11Z,14Z-eicosatetraenoyl)-sn-glycero-3-phosphate + ADP + H(+) [RHEA:40335]
  1,2-di-(5Z,8Z,11Z,14Z)-eicosatetraenoyl-sn-glycerol + ATP = 1,2-di-(5Z,8Z,11Z,14Z)-eicosatetraenoyl-sn-glycero-3-phosphate + ADP + H(+) [RHEA:40351]
  1-eicosanoyl-2-(5Z,8Z,11Z,14Z)-eicosatetraenoyl-sn-glycerol + ATP = 1-eicosanoyl-2-(5Z,8Z,11Z,14Z)-eicosatetraenoyl-sn-glycero-3-phosphate + ADP + H(+) [RHEA:40331]
  1-octadecanoyl-2-(4Z,7Z,10Z,13Z,16Z,19Z-docosahexaenoyl)-sn-glycerol + ATP = 1-octadecanoyl-2-(4Z,7Z,10Z,13Z,16Z,19Z-docosahexaenoyl)-sn-glycero-3-phosphate + ADP + H(+) [RHEA:40359]
  1-octadecanoyl-2-(9Z-octadecenoyl)-sn-glycerol + ATP = 1-octadecanoyl-2-(9Z-octadecenoyl)-sn-glycero-3-phosphate + ADP + H(+) [RHEA:43424]
  1-(9Z-octadecenoyl)-2-hexadecanoyl-sn-glycerol + ATP = 1-(9Z)-octadecenoyl-2-hexadecanoyl-sn-glycero-3-phosphate + ADP + H(+) [RHEA:43420]
  1,2-ditetradecanoyl-sn-glycerol + ATP = 1,2-ditetradecanoyl-sn-glycero-3-phosphate + ADP + H(+) [RHEA:43444]
Member: diacylglycerol kinase (ATP) (EC 2.7.1.107); alkylglycerol kinase (EC 2.7.1.93). Genes: LOC116332517 (A0A668UZE9)
  a 1,2-diacyl-sn-glycerol + ATP = a 1,2-diacyl-sn-glycero-3-phosphate + ADP + H(+) [RHEA:10272]
  1,2-di-(9Z-octadecenoyl)-sn-glycerol + ATP = 1,2-di-(9Z-octadecenoyl)-sn-glycero-3-phosphate + ADP + H(+) [RHEA:40327]
  1-octadecanoyl-2-(5Z,8Z,11Z,14Z-eicosatetraenoyl)-sn-glycerol + ATP = 1-octadecanoyl-2-(5Z,8Z,11Z,14Z-eicosatetraenoyl)-sn-glycero-3-phosphate + ADP + H(+) [RHEA:40323]
  1,2-didecanoyl-sn-glycerol + ATP = 1,2-didecanoyl-sn-glycero-3-phosphate + ADP + H(+) [RHEA:43428]
  a 1-O-alkyl-sn-glycerol + ATP = a 1-O-alkyl-sn-glycero-3-phosphate + ADP + H(+) [RHEA:16937]
  1-O-alkyl-2-acyl-sn-glycerol + ATP = 1-O-alkyl-2-acyl-sn-glycero-3-phosphate + ADP + H(+) [RHEA:44072]
  1-O-hexadecyl-2-acetyl-sn-glycerol + ATP = 1-O-hexadecyl-2-acetyl-sn-glycero-3-phosphate + ADP + H(+) [RHEA:41676]
  1-O-hexadecyl-sn-glycerol + ATP = 1-O-hexadecyl-sn-glycero-3-phosphate + ADP + H(+) [RHEA:41672]
  1-O-hexadecyl-2-(5Z,8Z,11Z,14Z-eicosatetraenoyl)-sn-glycerol + ATP = 1-O-hexadecyl-2-(5Z,8Z,11Z,14Z-eicosatetraenoyl)-sn-glycero-3-phosphate + ADP + H(+) [RHEA:40403]
  1-hexadecanoyl-2-(9Z-octadecenoyl)-sn-glycerol + ATP = 1-hexadecanoyl-2-(9Z-octadecenoyl)-sn-glycero-3-phosphate + ADP + H(+) [RHEA:43416]
  1-O-hexadecyl-2-(9Z-octadecenoyl)-sn-glycerol + ATP = 1-O-hexadecyl-2-(9Z-octadecenoyl)-sn-glycero-3-phosphate + ADP + H(+) [RHEA:40407]
  1-hexadecanoyl-2-(5Z,8Z,11Z,14Z-eicosatetraenoyl)-sn-glycerol + ATP = 1-hexadecanoyl-2-(5Z,8Z,11Z,14Z-eicosatetraenoyl)-sn-glycero-3-phosphate + ADP + H(+) [RHEA:40335]
  1-eicosanoyl-2-(5Z,8Z,11Z,14Z)-eicosatetraenoyl-sn-glycerol + ATP = 1-eicosanoyl-2-(5Z,8Z,11Z,14Z)-eicosatetraenoyl-sn-glycero-3-phosphate + ADP + H(+) [RHEA:40331]
  1,2-di-(5Z,8Z,11Z,14Z)-eicosatetraenoyl-sn-glycerol + ATP = 1,2-di-(5Z,8Z,11Z,14Z)-eicosatetraenoyl-sn-glycero-3-phosphate + ADP + H(+) [RHEA:40351]
  1-(9Z-octadecenoyl)-2-hexadecanoyl-sn-glycerol + ATP = 1-(9Z)-octadecenoyl-2-hexadecanoyl-sn-glycero-3-phosphate + ADP + H(+) [RHEA:43420]
  1-octadecanoyl-2-(4Z,7Z,10Z,13Z,16Z,19Z-docosahexaenoyl)-sn-glycerol + ATP = 1-octadecanoyl-2-(4Z,7Z,10Z,13Z,16Z,19Z-docosahexaenoyl)-sn-glycero-3-phosphate + ADP + H(+) [RHEA:40359]
  1,2-ditetradecanoyl-sn-glycerol + ATP = 1,2-ditetradecanoyl-sn-glycero-3-phosphate + ADP + H(+) [RHEA:43444]
  1-octadecanoyl-2-(9Z-octadecenoyl)-sn-glycerol + ATP = 1-octadecanoyl-2-(9Z-octadecenoyl)-sn-glycero-3-phosphate + ADP + H(+) [RHEA:43424]
Member: diacylglycerol kinase (ATP) (EC 2.7.1.107); alkylglycerol kinase (EC 2.7.1.93). Genes: dgkzb (A0A668S4G1)
  a 1,2-diacyl-sn-glycerol + ATP = a 1,2-diacyl-sn-glycero-3-phosphate + ADP + H(+) [RHEA:10272]
  1,2-di-(9Z-octadecenoyl)-sn-glycerol + ATP = 1,2-di-(9Z-octadecenoyl)-sn-glycero-3-phosphate + ADP + H(+) [RHEA:40327]
  1-octadecanoyl-2-(5Z,8Z,11Z,14Z-eicosatetraenoyl)-sn-glycerol + ATP = 1-octadecanoyl-2-(5Z,8Z,11Z,14Z-eicosatetraenoyl)-sn-glycero-3-phosphate + ADP + H(+) [RHEA:40323]
  1,2-didecanoyl-sn-glycerol + ATP = 1,2-didecanoyl-sn-glycero-3-phosphate + ADP + H(+) [RHEA:43428]
  a 1-O-alkyl-sn-glycerol + ATP = a 1-O-alkyl-sn-glycero-3-phosphate + ADP + H(+) [RHEA:16937]
  1-O-alkyl-2-acyl-sn-glycerol + ATP = 1-O-alkyl-2-acyl-sn-glycero-3-phosphate + ADP + H(+) [RHEA:44072]
  1-O-hexadecyl-2-acetyl-sn-glycerol + ATP = 1-O-hexadecyl-2-acetyl-sn-glycero-3-phosphate + ADP + H(+) [RHEA:41676]
  1-O-hexadecyl-sn-glycerol + ATP = 1-O-hexadecyl-sn-glycero-3-phosphate + ADP + H(+) [RHEA:41672]
  1-O-hexadecyl-2-(5Z,8Z,11Z,14Z-eicosatetraenoyl)-sn-glycerol + ATP = 1-O-hexadecyl-2-(5Z,8Z,11Z,14Z-eicosatetraenoyl)-sn-glycero-3-phosphate + ADP + H(+) [RHEA:40403]
  1-hexadecanoyl-2-(9Z-octadecenoyl)-sn-glycerol + ATP = 1-hexadecanoyl-2-(9Z-octadecenoyl)-sn-glycero-3-phosphate + ADP + H(+) [RHEA:43416]
  1-O-hexadecyl-2-(9Z-octadecenoyl)-sn-glycerol + ATP = 1-O-hexadecyl-2-(9Z-octadecenoyl)-sn-glycero-3-phosphate + ADP + H(+) [RHEA:40407]
  1-hexadecanoyl-2-(5Z,8Z,11Z,14Z-eicosatetraenoyl)-sn-glycerol + ATP = 1-hexadecanoyl-2-(5Z,8Z,11Z,14Z-eicosatetraenoyl)-sn-glycero-3-phosphate + ADP + H(+) [RHEA:40335]
  1,2-di-(5Z,8Z,11Z,14Z)-eicosatetraenoyl-sn-glycerol + ATP = 1,2-di-(5Z,8Z,11Z,14Z)-eicosatetraenoyl-sn-glycero-3-phosphate + ADP + H(+) [RHEA:40351]
  1-eicosanoyl-2-(5Z,8Z,11Z,14Z)-eicosatetraenoyl-sn-glycerol + ATP = 1-eicosanoyl-2-(5Z,8Z,11Z,14Z)-eicosatetraenoyl-sn-glycero-3-phosphate + ADP + H(+) [RHEA:40331]
  1-octadecanoyl-2-(4Z,7Z,10Z,13Z,16Z,19Z-docosahexaenoyl)-sn-glycerol + ATP = 1-octadecanoyl-2-(4Z,7Z,10Z,13Z,16Z,19Z-docosahexaenoyl)-sn-glycero-3-phosphate + ADP + H(+) [RHEA:40359]
  1-octadecanoyl-2-(9Z-octadecenoyl)-sn-glycerol + ATP = 1-octadecanoyl-2-(9Z-octadecenoyl)-sn-glycero-3-phosphate + ADP + H(+) [RHEA:43424]
  1,2-ditetradecanoyl-sn-glycerol + ATP = 1,2-ditetradecanoyl-sn-glycero-3-phosphate + ADP + H(+) [RHEA:43444]
  1-(9Z-octadecenoyl)-2-hexadecanoyl-sn-glycerol + ATP = 1-(9Z)-octadecenoyl-2-hexadecanoyl-sn-glycero-3-phosphate + ADP + H(+) [RHEA:43420]
Member: diacylglycerol kinase (ATP) (EC 2.7.1.107); alkylglycerol kinase (EC 2.7.1.93). Genes: dgkzb (A0A668S776)
  a 1,2-diacyl-sn-glycerol + ATP = a 1,2-diacyl-sn-glycero-3-phosphate + ADP + H(+) [RHEA:10272]
  1,2-di-(9Z-octadecenoyl)-sn-glycerol + ATP = 1,2-di-(9Z-octadecenoyl)-sn-glycero-3-phosphate + ADP + H(+) [RHEA:40327]
  1-octadecanoyl-2-(5Z,8Z,11Z,14Z-eicosatetraenoyl)-sn-glycerol + ATP = 1-octadecanoyl-2-(5Z,8Z,11Z,14Z-eicosatetraenoyl)-sn-glycero-3-phosphate + ADP + H(+) [RHEA:40323]
  1,2-didecanoyl-sn-glycerol + ATP = 1,2-didecanoyl-sn-glycero-3-phosphate + ADP + H(+) [RHEA:43428]
  1-O-hexadecyl-sn-glycerol + ATP = 1-O-hexadecyl-sn-glycero-3-phosphate + ADP + H(+) [RHEA:41672]
  1-O-hexadecyl-2-acetyl-sn-glycerol + ATP = 1-O-hexadecyl-2-acetyl-sn-glycero-3-phosphate + ADP + H(+) [RHEA:41676]
  1-O-alkyl-2-acyl-sn-glycerol + ATP = 1-O-alkyl-2-acyl-sn-glycero-3-phosphate + ADP + H(+) [RHEA:44072]
  a 1-O-alkyl-sn-glycerol + ATP = a 1-O-alkyl-sn-glycero-3-phosphate + ADP + H(+) [RHEA:16937]
  1-O-hexadecyl-2-(5Z,8Z,11Z,14Z-eicosatetraenoyl)-sn-glycerol + ATP = 1-O-hexadecyl-2-(5Z,8Z,11Z,14Z-eicosatetraenoyl)-sn-glycero-3-phosphate + ADP + H(+) [RHEA:40403]
  1-hexadecanoyl-2-(9Z-octadecenoyl)-sn-glycerol + ATP = 1-hexadecanoyl-2-(9Z-octadecenoyl)-sn-glycero-3-phosphate + ADP + H(+) [RHEA:43416]
  1-O-hexadecyl-2-(9Z-octadecenoyl)-sn-glycerol + ATP = 1-O-hexadecyl-2-(9Z-octadecenoyl)-sn-glycero-3-phosphate + ADP + H(+) [RHEA:40407]
  1,2-di-(5Z,8Z,11Z,14Z)-eicosatetraenoyl-sn-glycerol + ATP = 1,2-di-(5Z,8Z,11Z,14Z)-eicosatetraenoyl-sn-glycero-3-phosphate + ADP + H(+) [RHEA:40351]
  1-eicosanoyl-2-(5Z,8Z,11Z,14Z)-eicosatetraenoyl-sn-glycerol + ATP = 1-eicosanoyl-2-(5Z,8Z,11Z,14Z)-eicosatetraenoyl-sn-glycero-3-phosphate + ADP + H(+) [RHEA:40331]
  1-hexadecanoyl-2-(5Z,8Z,11Z,14Z-eicosatetraenoyl)-sn-glycerol + ATP = 1-hexadecanoyl-2-(5Z,8Z,11Z,14Z-eicosatetraenoyl)-sn-glycero-3-phosphate + ADP + H(+) [RHEA:40335]
  1-(9Z-octadecenoyl)-2-hexadecanoyl-sn-glycerol + ATP = 1-(9Z)-octadecenoyl-2-hexadecanoyl-sn-glycero-3-phosphate + ADP + H(+) [RHEA:43420]
  1-octadecanoyl-2-(4Z,7Z,10Z,13Z,16Z,19Z-docosahexaenoyl)-sn-glycerol + ATP = 1-octadecanoyl-2-(4Z,7Z,10Z,13Z,16Z,19Z-docosahexaenoyl)-sn-glycero-3-phosphate + ADP + H(+) [RHEA:40359]
  1-octadecanoyl-2-(9Z-octadecenoyl)-sn-glycerol + ATP = 1-octadecanoyl-2-(9Z-octadecenoyl)-sn-glycero-3-phosphate + ADP + H(+) [RHEA:43424]
  1,2-ditetradecanoyl-sn-glycerol + ATP = 1,2-ditetradecanoyl-sn-glycero-3-phosphate + ADP + H(+) [RHEA:43444]
Member: diacylglycerol kinase (ATP) (EC 2.7.1.107); alkylglycerol kinase (EC 2.7.1.93). Genes: dgkaa (A0A668TMY8)
  a 1,2-diacyl-sn-glycerol + ATP = a 1,2-diacyl-sn-glycero-3-phosphate + ADP + H(+) [RHEA:10272]
  1,2-di-(9Z-octadecenoyl)-sn-glycerol + ATP = 1,2-di-(9Z-octadecenoyl)-sn-glycero-3-phosphate + ADP + H(+) [RHEA:40327]
  1-octadecanoyl-2-(5Z,8Z,11Z,14Z-eicosatetraenoyl)-sn-glycerol + ATP = 1-octadecanoyl-2-(5Z,8Z,11Z,14Z-eicosatetraenoyl)-sn-glycero-3-phosphate + ADP + H(+) [RHEA:40323]
  1,2-didecanoyl-sn-glycerol + ATP = 1,2-didecanoyl-sn-glycero-3-phosphate + ADP + H(+) [RHEA:43428]
  1-O-hexadecyl-2-acetyl-sn-glycerol + ATP = 1-O-hexadecyl-2-acetyl-sn-glycero-3-phosphate + ADP + H(+) [RHEA:41676]
  1-O-hexadecyl-sn-glycerol + ATP = 1-O-hexadecyl-sn-glycero-3-phosphate + ADP + H(+) [RHEA:41672]
  a 1-O-alkyl-sn-glycerol + ATP = a 1-O-alkyl-sn-glycero-3-phosphate + ADP + H(+) [RHEA:16937]
  1-O-alkyl-2-acyl-sn-glycerol + ATP = 1-O-alkyl-2-acyl-sn-glycero-3-phosphate + ADP + H(+) [RHEA:44072]
  1-O-hexadecyl-2-(9Z-octadecenoyl)-sn-glycerol + ATP = 1-O-hexadecyl-2-(9Z-octadecenoyl)-sn-glycero-3-phosphate + ADP + H(+) [RHEA:40407]
  1-O-hexadecyl-2-(5Z,8Z,11Z,14Z-eicosatetraenoyl)-sn-glycerol + ATP = 1-O-hexadecyl-2-(5Z,8Z,11Z,14Z-eicosatetraenoyl)-sn-glycero-3-phosphate + ADP + H(+) [RHEA:40403]
  1-hexadecanoyl-2-(9Z-octadecenoyl)-sn-glycerol + ATP = 1-hexadecanoyl-2-(9Z-octadecenoyl)-sn-glycero-3-phosphate + ADP + H(+) [RHEA:43416]
  2-(9Z-octadecenoyl)-glycerol + ATP = 2-(9Z-octadecenoyl)-sn-glycero-3-phosphate + ADP + H(+) [RHEA:63328]
  1,2-dihexadecanoyl-sn-glycerol + ATP = 1,2-dihexadecanoyl-sn-glycero-3-phosphate + ADP + H(+) [RHEA:63324]
Member: diacylglycerol kinase (ATP) (EC 2.7.1.107); alkylglycerol kinase (EC 2.7.1.93). Genes: LOC116332517 (A0A668V1N2)
  a 1,2-diacyl-sn-glycerol + ATP = a 1,2-diacyl-sn-glycero-3-phosphate + ADP + H(+) [RHEA:10272]
  1,2-di-(9Z-octadecenoyl)-sn-glycerol + ATP = 1,2-di-(9Z-octadecenoyl)-sn-glycero-3-phosphate + ADP + H(+) [RHEA:40327]
  1-octadecanoyl-2-(5Z,8Z,11Z,14Z-eicosatetraenoyl)-sn-glycerol + ATP = 1-octadecanoyl-2-(5Z,8Z,11Z,14Z-eicosatetraenoyl)-sn-glycero-3-phosphate + ADP + H(+) [RHEA:40323]
  1,2-didecanoyl-sn-glycerol + ATP = 1,2-didecanoyl-sn-glycero-3-phosphate + ADP + H(+) [RHEA:43428]
  1-O-hexadecyl-2-acetyl-sn-glycerol + ATP = 1-O-hexadecyl-2-acetyl-sn-glycero-3-phosphate + ADP + H(+) [RHEA:41676]
  1-O-hexadecyl-sn-glycerol + ATP = 1-O-hexadecyl-sn-glycero-3-phosphate + ADP + H(+) [RHEA:41672]
  1-O-alkyl-2-acyl-sn-glycerol + ATP = 1-O-alkyl-2-acyl-sn-glycero-3-phosphate + ADP + H(+) [RHEA:44072]
  a 1-O-alkyl-sn-glycerol + ATP = a 1-O-alkyl-sn-glycero-3-phosphate + ADP + H(+) [RHEA:16937]
  1-O-hexadecyl-2-(9Z-octadecenoyl)-sn-glycerol + ATP = 1-O-hexadecyl-2-(9Z-octadecenoyl)-sn-glycero-3-phosphate + ADP + H(+) [RHEA:40407]
  1-O-hexadecyl-2-(5Z,8Z,11Z,14Z-eicosatetraenoyl)-sn-glycerol + ATP = 1-O-hexadecyl-2-(5Z,8Z,11Z,14Z-eicosatetraenoyl)-sn-glycero-3-phosphate + ADP + H(+) [RHEA:40403]
  1-hexadecanoyl-2-(9Z-octadecenoyl)-sn-glycerol + ATP = 1-hexadecanoyl-2-(9Z-octadecenoyl)-sn-glycero-3-phosphate + ADP + H(+) [RHEA:43416]
  1-eicosanoyl-2-(5Z,8Z,11Z,14Z)-eicosatetraenoyl-sn-glycerol + ATP = 1-eicosanoyl-2-(5Z,8Z,11Z,14Z)-eicosatetraenoyl-sn-glycero-3-phosphate + ADP + H(+) [RHEA:40331]
  1,2-di-(5Z,8Z,11Z,14Z)-eicosatetraenoyl-sn-glycerol + ATP = 1,2-di-(5Z,8Z,11Z,14Z)-eicosatetraenoyl-sn-glycero-3-phosphate + ADP + H(+) [RHEA:40351]
  1-hexadecanoyl-2-(5Z,8Z,11Z,14Z-eicosatetraenoyl)-sn-glycerol + ATP = 1-hexadecanoyl-2-(5Z,8Z,11Z,14Z-eicosatetraenoyl)-sn-glycero-3-phosphate + ADP + H(+) [RHEA:40335]
  1-(9Z-octadecenoyl)-2-hexadecanoyl-sn-glycerol + ATP = 1-(9Z)-octadecenoyl-2-hexadecanoyl-sn-glycero-3-phosphate + ADP + H(+) [RHEA:43420]
  1-octadecanoyl-2-(4Z,7Z,10Z,13Z,16Z,19Z-docosahexaenoyl)-sn-glycerol + ATP = 1-octadecanoyl-2-(4Z,7Z,10Z,13Z,16Z,19Z-docosahexaenoyl)-sn-glycero-3-phosphate + ADP + H(+) [RHEA:40359]
  1-octadecanoyl-2-(9Z-octadecenoyl)-sn-glycerol + ATP = 1-octadecanoyl-2-(9Z-octadecenoyl)-sn-glycero-3-phosphate + ADP + H(+) [RHEA:43424]
  1,2-ditetradecanoyl-sn-glycerol + ATP = 1,2-ditetradecanoyl-sn-glycero-3-phosphate + ADP + H(+) [RHEA:43444]
Member: diacylglycerol kinase (ATP) (EC 2.7.1.107). Genes: DGKE (A0A668SZI2)
  a 1,2-diacyl-sn-glycerol + ATP = a 1,2-diacyl-sn-glycero-3-phosphate + ADP + H(+) [RHEA:10272]
  1,2-di-(9Z-octadecenoyl)-sn-glycerol + ATP = 1,2-di-(9Z-octadecenoyl)-sn-glycero-3-phosphate + ADP + H(+) [RHEA:40327]
  1-octadecanoyl-2-(9Z,12Z)-octadecadienoyl-sn-glycerol + ATP = 1-octadecanoyl-2-(9Z,12Z-octadecadienoyl)-sn-glycero-3-phosphate + ADP + H(+) [RHEA:40339]
  1-eicosanoyl-2-(5Z,8Z,11Z,14Z)-eicosatetraenoyl-sn-glycerol + ATP = 1-eicosanoyl-2-(5Z,8Z,11Z,14Z)-eicosatetraenoyl-sn-glycero-3-phosphate + ADP + H(+) [RHEA:40331]
  1,2-di-(5Z,8Z,11Z,14Z)-eicosatetraenoyl-sn-glycerol + ATP = 1,2-di-(5Z,8Z,11Z,14Z)-eicosatetraenoyl-sn-glycero-3-phosphate + ADP + H(+) [RHEA:40351]
  1-hexadecanoyl-2-(5Z,8Z,11Z,14Z-eicosatetraenoyl)-sn-glycerol + ATP = 1-hexadecanoyl-2-(5Z,8Z,11Z,14Z-eicosatetraenoyl)-sn-glycero-3-phosphate + ADP + H(+) [RHEA:40335]
  1,2-di-(9Z,12Z-octadecadienoyl)-sn-glycerol + ATP = 1,2-di-(9Z,12Z-octadecadienoyl)-sn-glycero-3-phosphate + ADP + H(+) [RHEA:40355]
Member: diacylglycerol kinase (ATP) (EC 2.7.1.107); ceramide kinase (EC 2.7.1.138); acylglycerol kinase (EC 2.7.1.94). Genes: AGK (A0A668TJ30)
  a 1,2-diacyl-sn-glycerol + ATP = a 1,2-diacyl-sn-glycero-3-phosphate + ADP + H(+) [RHEA:10272]
  1,2-di-(9Z-octadecenoyl)-sn-glycerol + ATP = 1,2-di-(9Z-octadecenoyl)-sn-glycero-3-phosphate + ADP + H(+) [RHEA:40327]
  1-(9Z-octadecenoyl)-sn-glycerol + ATP = 1-(9Z-octadecenoyl)-sn-glycero-3-phosphate + ADP + H(+) [RHEA:41079]
  1-hexadecanoyl-sn-glycerol + ATP = 1-hexadecanoyl-sn-glycero-3-phosphate + ADP + H(+) [RHEA:43308]
  N-(hexanoyl)sphing-4-enine + ATP = N-hexanoylsphing-4-enine 1-phosphate + ADP + H(+) [RHEA:43312]
  2-(5Z,8Z,11Z,14Z-eicosatetraenoyl)-glycerol + ATP = 2-(5Z,8Z,11Z,14Z-eicosatetraenoyl)-sn-glycero-3-phosphate + ADP + H(+) [RHEA:43316]
  an N-acylsphing-4-enine + ATP = an N-acylsphing-4-enine 1-phosphate + ADP + H(+) [RHEA:17929]
  a 2-acylglycerol + ATP = a 2-acyl-sn-glycerol 3-phosphate + ADP + H(+) [RHEA:39847]
  a 1-acyl-sn-glycerol + ATP = a 1-acyl-sn-glycero-3-phosphate + ADP + H(+) [RHEA:33747]
  1-(5Z,8Z,11Z,14Z-eicosatetraenoyl)-sn-glycerol + ATP = 1-(5Z,8Z,11Z,14Z-eicosatetraenoyl)-sn-glycero-3-phosphate + ADP + H(+) [RHEA:43328]
  a monoacylglycerol + ATP = a monoacyl-sn-glycero-3-phosphate + ADP + H(+) [RHEA:19293]
Member: retinol O-fatty-acyltransferase (EC 2.3.1.76); diacylglycerol O-acyltransferase (EC 2.3.1.20). Genes: dgat1a (A0A668SJ60)
  1,3-di-(9Z-octadecenoyl)-glycerol + (9Z)-octadecenoyl-CoA = 1,2,3-tri-(9Z-octadecenoyl)-glycerol + CoA [RHEA:38435]
  1-O-(9Z-octadecyl)-3-(9Z-octadecenoyl)-glycerol + (9Z)-octadecenoyl-CoA = 1-O-(9Z-octadecenyl)-2,3-di-(9Z-octadecenoyl)glycerol + CoA [RHEA:55344]
  all-trans-retinol + hexadecanoyl-CoA = all-trans-retinyl hexadecanoate + CoA [RHEA:38175]
  hexadecane-1,2-diol + hexadecanoyl-CoA = 2-hydroxyhexadecyl hexadecanoate + CoA [RHEA:38171]
  1,2-di-(9Z-octadecenoyl)-glycerol + (9Z)-octadecenoate + H(+) = 1,2,3-tri-(9Z-octadecenoyl)-glycerol + H2O [RHEA:38379]
  all-trans-retinol + an acyl-CoA = an all-trans-retinyl ester + CoA [RHEA:11488]
  2,3-di-(9Z)-octadecenoyl-sn-glycerol + (9Z)-octadecenoyl-CoA = 1,2,3-tri-(9Z-octadecenoyl)-glycerol + CoA [RHEA:38439]
  hexadecan-1-ol + hexadecanoyl-CoA = hexadecyl hexadecanoate + CoA [RHEA:38167]
  an acyl-CoA + a 1,2-diacyl-sn-glycerol = a triacyl-sn-glycerol + CoA [RHEA:10868]
  hexadecane-1,2-diol + 2 hexadecanoyl-CoA = 1,2-O,O-dihexadecanoyl-1,2-hexadecanediol + 2 CoA [RHEA:38211]
  2-(9Z-octadecenoyl)-glycerol + (9Z)-octadecenoyl-CoA = 1,2-di-(9Z-octadecenoyl)-sn-glycerol + CoA [RHEA:37911]
  1-(9Z-octadecenoyl)-glycerol + (9Z)-octadecenoyl-CoA = 1,2-di-(9Z-octadecenoyl)-glycerol + CoA [RHEA:37915]
  13-cis-retinol + hexadecanoyl-CoA = 13-cis-retinyl hexadecanoate + CoA [RHEA:55296]
  1-octadecanoyl-2-(5Z,8Z,11Z,14Z-eicosatetraenoyl)-sn-glycerol + (9Z)-octadecenoyl-CoA = 1-octadecanoyl-2-(5Z,8Z,11Z,14Z)-eicosatetraenoyl-3-(9Z)-octadecenoyl-sn-glycerol + CoA [RHEA:38307]
  2-(9Z-octadecenoyl)-glycerol + hexadecanoyl-CoA = 1-hexadecanoyl-2-(9Z-octadecenoyl)-sn-glycerol + CoA [RHEA:38071]
  1,2-di-(9Z-octadecenoyl)-sn-glycerol + hexadecanoyl-CoA = 1,2-di-(9Z)-octadecenoyl-3-hexadecanoyl-sn-glycerol + CoA [RHEA:38163]
  1,2-di-(9Z-octadecenoyl)-sn-glycerol + (9Z)-octadecenoyl-CoA = 1,2,3-tri-(9Z-octadecenoyl)-glycerol + CoA [RHEA:38219]
  1-O-(9Z-octadecenyl)-glycerol + (9Z)-octadecenoyl-CoA = 1-O-(9Z-octadecyl)-3-(9Z-octadecenoyl)-glycerol + CoA [RHEA:55340]
Member: diacylglycerol O-acyltransferase (EC 2.3.1.20); retinol O-fatty-acyltransferase (EC 2.3.1.76). Genes: dgat1b (A0A668SXP6)
  2,3-di-(9Z)-octadecenoyl-sn-glycerol + (9Z)-octadecenoyl-CoA = 1,2,3-tri-(9Z-octadecenoyl)-glycerol + CoA [RHEA:38439]
  1-O-(9Z-octadecyl)-3-(9Z-octadecenoyl)-glycerol + (9Z)-octadecenoyl-CoA = 1-O-(9Z-octadecenyl)-2,3-di-(9Z-octadecenoyl)glycerol + CoA [RHEA:55344]
  an acyl-CoA + a 1,2-diacyl-sn-glycerol = a triacyl-sn-glycerol + CoA [RHEA:10868]
  all-trans-retinol + hexadecanoyl-CoA = all-trans-retinyl hexadecanoate + CoA [RHEA:38175]
  1,2-di-(9Z-octadecenoyl)-sn-glycerol + hexadecanoyl-CoA = 1,2-di-(9Z)-octadecenoyl-3-hexadecanoyl-sn-glycerol + CoA [RHEA:38163]
  hexadecane-1,2-diol + 2 hexadecanoyl-CoA = 1,2-O,O-dihexadecanoyl-1,2-hexadecanediol + 2 CoA [RHEA:38211]
  1,3-di-(9Z-octadecenoyl)-glycerol + (9Z)-octadecenoyl-CoA = 1,2,3-tri-(9Z-octadecenoyl)-glycerol + CoA [RHEA:38435]
  1-octadecanoyl-2-(5Z,8Z,11Z,14Z-eicosatetraenoyl)-sn-glycerol + (9Z)-octadecenoyl-CoA = 1-octadecanoyl-2-(5Z,8Z,11Z,14Z)-eicosatetraenoyl-3-(9Z)-octadecenoyl-sn-glycerol + CoA [RHEA:38307]
  all-trans-retinol + an acyl-CoA = an all-trans-retinyl ester + CoA [RHEA:11488]
  1-O-(9Z-octadecenyl)-glycerol + (9Z)-octadecenoyl-CoA = 1-O-(9Z-octadecyl)-3-(9Z-octadecenoyl)-glycerol + CoA [RHEA:55340]
  2-(9Z-octadecenoyl)-glycerol + (9Z)-octadecenoyl-CoA = 1,2-di-(9Z-octadecenoyl)-sn-glycerol + CoA [RHEA:37911]
  1-(9Z-octadecenoyl)-glycerol + (9Z)-octadecenoyl-CoA = 1,2-di-(9Z-octadecenoyl)-glycerol + CoA [RHEA:37915]
  hexadecane-1,2-diol + hexadecanoyl-CoA = 2-hydroxyhexadecyl hexadecanoate + CoA [RHEA:38171]
  2-(9Z-octadecenoyl)-glycerol + hexadecanoyl-CoA = 1-hexadecanoyl-2-(9Z-octadecenoyl)-sn-glycerol + CoA [RHEA:38071]
  1,2-di-(9Z-octadecenoyl)-glycerol + (9Z)-octadecenoate + H(+) = 1,2,3-tri-(9Z-octadecenoyl)-glycerol + H2O [RHEA:38379]
  13-cis-retinol + hexadecanoyl-CoA = 13-cis-retinyl hexadecanoate + CoA [RHEA:55296]
  1,2-di-(9Z-octadecenoyl)-sn-glycerol + (9Z)-octadecenoyl-CoA = 1,2,3-tri-(9Z-octadecenoyl)-glycerol + CoA [RHEA:38219]
  hexadecan-1-ol + hexadecanoyl-CoA = hexadecyl hexadecanoate + CoA [RHEA:38167]
Member: diacylglycerol kinase (ATP) (EC 2.7.1.107). Genes: DGKD (A0A668RJT3), DGKH (A0A668TDU1), si:dkey-172j4.3 (A0A668UW96)
  1,2-di-(9Z-octadecenoyl)-sn-glycerol + ATP = 1,2-di-(9Z-octadecenoyl)-sn-glycero-3-phosphate + ADP + H(+) [RHEA:40327]
  a 1,2-diacyl-sn-glycerol + ATP = a 1,2-diacyl-sn-glycero-3-phosphate + ADP + H(+) [RHEA:10272]
Member: diacylglycerol kinase (ATP) (EC 2.7.1.107); ceramide kinase (EC 2.7.1.138); acylglycerol kinase (EC 2.7.1.94). Genes: AGK (A0A668TJT2)
  1,2-di-(9Z-octadecenoyl)-sn-glycerol + ATP = 1,2-di-(9Z-octadecenoyl)-sn-glycero-3-phosphate + ADP + H(+) [RHEA:40327]
  a 1,2-diacyl-sn-glycerol + ATP = a 1,2-diacyl-sn-glycero-3-phosphate + ADP + H(+) [RHEA:10272]
  an N-acylsphing-4-enine + ATP = an N-acylsphing-4-enine 1-phosphate + ADP + H(+) [RHEA:17929]
  a monoacylglycerol + ATP = a monoacyl-sn-glycero-3-phosphate + ADP + H(+) [RHEA:19293]
  a 2-acylglycerol + ATP = a 2-acyl-sn-glycerol 3-phosphate + ADP + H(+) [RHEA:39847]
  a 1-acyl-sn-glycerol + ATP = a 1-acyl-sn-glycero-3-phosphate + ADP + H(+) [RHEA:33747]
  1-(5Z,8Z,11Z,14Z-eicosatetraenoyl)-sn-glycerol + ATP = 1-(5Z,8Z,11Z,14Z-eicosatetraenoyl)-sn-glycero-3-phosphate + ADP + H(+) [RHEA:43328]
  1-(9Z-octadecenoyl)-sn-glycerol + ATP = 1-(9Z-octadecenoyl)-sn-glycero-3-phosphate + ADP + H(+) [RHEA:41079]
  1-hexadecanoyl-sn-glycerol + ATP = 1-hexadecanoyl-sn-glycero-3-phosphate + ADP + H(+) [RHEA:43308]
  N-(hexanoyl)sphing-4-enine + ATP = N-hexanoylsphing-4-enine 1-phosphate + ADP + H(+) [RHEA:43312]
  2-(5Z,8Z,11Z,14Z-eicosatetraenoyl)-glycerol + ATP = 2-(5Z,8Z,11Z,14Z-eicosatetraenoyl)-sn-glycero-3-phosphate + ADP + H(+) [RHEA:43316]
Member: diacylglycerol kinase (ATP) (EC 2.7.1.107). Genes: DGKI (A0A668UW98)
  1,2-di-(9Z-octadecenoyl)-sn-glycerol + ATP = 1,2-di-(9Z-octadecenoyl)-sn-glycero-3-phosphate + ADP + H(+) [RHEA:40327]
  a 1,2-diacyl-sn-glycerol + ATP = a 1,2-diacyl-sn-glycero-3-phosphate + ADP + H(+) [RHEA:10272]
  1-octadecanoyl-2-(5Z,8Z,11Z,14Z-eicosatetraenoyl)-sn-glycerol + ATP = 1-octadecanoyl-2-(5Z,8Z,11Z,14Z-eicosatetraenoyl)-sn-glycero-3-phosphate + ADP + H(+) [RHEA:40323]
Member: diacylglycerol kinase (ATP) (EC 2.7.1.107). Genes: DGKG (A0A668TES6), DGKB (A0A668UVF9)
  1,2-di-(9Z-octadecenoyl)-sn-glycerol + ATP = 1,2-di-(9Z-octadecenoyl)-sn-glycero-3-phosphate + ADP + H(+) [RHEA:40327]
  a 1,2-diacyl-sn-glycerol + ATP = a 1,2-diacyl-sn-glycero-3-phosphate + ADP + H(+) [RHEA:10272]
  1-octadecanoyl-2-(5Z,8Z,11Z,14Z-eicosatetraenoyl)-sn-glycerol + ATP = 1-octadecanoyl-2-(5Z,8Z,11Z,14Z-eicosatetraenoyl)-sn-glycero-3-phosphate + ADP + H(+) [RHEA:40323]
  1,2-didecanoyl-sn-glycerol + ATP = 1,2-didecanoyl-sn-glycero-3-phosphate + ADP + H(+) [RHEA:43428]
Member: diacylglycerol kinase (ATP) (EC 2.7.1.107); alkylglycerol kinase (EC 2.7.1.93). Genes: dgkaa (A0A668TM64)
  1,2-di-(9Z-octadecenoyl)-sn-glycerol + ATP = 1,2-di-(9Z-octadecenoyl)-sn-glycero-3-phosphate + ADP + H(+) [RHEA:40327]
  a 1,2-diacyl-sn-glycerol + ATP = a 1,2-diacyl-sn-glycero-3-phosphate + ADP + H(+) [RHEA:10272]
  1-octadecanoyl-2-(5Z,8Z,11Z,14Z-eicosatetraenoyl)-sn-glycerol + ATP = 1-octadecanoyl-2-(5Z,8Z,11Z,14Z-eicosatetraenoyl)-sn-glycero-3-phosphate + ADP + H(+) [RHEA:40323]
  1,2-didecanoyl-sn-glycerol + ATP = 1,2-didecanoyl-sn-glycero-3-phosphate + ADP + H(+) [RHEA:43428]
  a 1-O-alkyl-sn-glycerol + ATP = a 1-O-alkyl-sn-glycero-3-phosphate + ADP + H(+) [RHEA:16937]
  1-O-hexadecyl-2-acetyl-sn-glycerol + ATP = 1-O-hexadecyl-2-acetyl-sn-glycero-3-phosphate + ADP + H(+) [RHEA:41676]
  1-O-alkyl-2-acyl-sn-glycerol + ATP = 1-O-alkyl-2-acyl-sn-glycero-3-phosphate + ADP + H(+) [RHEA:44072]
  1-O-hexadecyl-sn-glycerol + ATP = 1-O-hexadecyl-sn-glycero-3-phosphate + ADP + H(+) [RHEA:41672]
  1-O-hexadecyl-2-(5Z,8Z,11Z,14Z-eicosatetraenoyl)-sn-glycerol + ATP = 1-O-hexadecyl-2-(5Z,8Z,11Z,14Z-eicosatetraenoyl)-sn-glycero-3-phosphate + ADP + H(+) [RHEA:40403]
  1-hexadecanoyl-2-(9Z-octadecenoyl)-sn-glycerol + ATP = 1-hexadecanoyl-2-(9Z-octadecenoyl)-sn-glycero-3-phosphate + ADP + H(+) [RHEA:43416]
  1-O-hexadecyl-2-(9Z-octadecenoyl)-sn-glycerol + ATP = 1-O-hexadecyl-2-(9Z-octadecenoyl)-sn-glycero-3-phosphate + ADP + H(+) [RHEA:40407]
  1,2-dihexadecanoyl-sn-glycerol + ATP = 1,2-dihexadecanoyl-sn-glycero-3-phosphate + ADP + H(+) [RHEA:63324]
  2-(9Z-octadecenoyl)-glycerol + ATP = 2-(9Z-octadecenoyl)-sn-glycero-3-phosphate + ADP + H(+) [RHEA:63328]
Member: diacylglycerol kinase (ATP) (EC 2.7.1.107); alkylglycerol kinase (EC 2.7.1.93). Genes: LOC116332517 (A0A668V1N8)
  1,2-di-(9Z-octadecenoyl)-sn-glycerol + ATP = 1,2-di-(9Z-octadecenoyl)-sn-glycero-3-phosphate + ADP + H(+) [RHEA:40327]
  a 1,2-diacyl-sn-glycerol + ATP = a 1,2-diacyl-sn-glycero-3-phosphate + ADP + H(+) [RHEA:10272]
  1-octadecanoyl-2-(5Z,8Z,11Z,14Z-eicosatetraenoyl)-sn-glycerol + ATP = 1-octadecanoyl-2-(5Z,8Z,11Z,14Z-eicosatetraenoyl)-sn-glycero-3-phosphate + ADP + H(+) [RHEA:40323]
  1,2-didecanoyl-sn-glycerol + ATP = 1,2-didecanoyl-sn-glycero-3-phosphate + ADP + H(+) [RHEA:43428]
  1-O-alkyl-2-acyl-sn-glycerol + ATP = 1-O-alkyl-2-acyl-sn-glycero-3-phosphate + ADP + H(+) [RHEA:44072]
  a 1-O-alkyl-sn-glycerol + ATP = a 1-O-alkyl-sn-glycero-3-phosphate + ADP + H(+) [RHEA:16937]
  1-O-hexadecyl-sn-glycerol + ATP = 1-O-hexadecyl-sn-glycero-3-phosphate + ADP + H(+) [RHEA:41672]
  1-O-hexadecyl-2-acetyl-sn-glycerol + ATP = 1-O-hexadecyl-2-acetyl-sn-glycero-3-phosphate + ADP + H(+) [RHEA:41676]
  1-O-hexadecyl-2-(5Z,8Z,11Z,14Z-eicosatetraenoyl)-sn-glycerol + ATP = 1-O-hexadecyl-2-(5Z,8Z,11Z,14Z-eicosatetraenoyl)-sn-glycero-3-phosphate + ADP + H(+) [RHEA:40403]
  1-hexadecanoyl-2-(9Z-octadecenoyl)-sn-glycerol + ATP = 1-hexadecanoyl-2-(9Z-octadecenoyl)-sn-glycero-3-phosphate + ADP + H(+) [RHEA:43416]
  1-O-hexadecyl-2-(9Z-octadecenoyl)-sn-glycerol + ATP = 1-O-hexadecyl-2-(9Z-octadecenoyl)-sn-glycero-3-phosphate + ADP + H(+) [RHEA:40407]
  1,2-di-(5Z,8Z,11Z,14Z)-eicosatetraenoyl-sn-glycerol + ATP = 1,2-di-(5Z,8Z,11Z,14Z)-eicosatetraenoyl-sn-glycero-3-phosphate + ADP + H(+) [RHEA:40351]
  1-hexadecanoyl-2-(5Z,8Z,11Z,14Z-eicosatetraenoyl)-sn-glycerol + ATP = 1-hexadecanoyl-2-(5Z,8Z,11Z,14Z-eicosatetraenoyl)-sn-glycero-3-phosphate + ADP + H(+) [RHEA:40335]
  1-eicosanoyl-2-(5Z,8Z,11Z,14Z)-eicosatetraenoyl-sn-glycerol + ATP = 1-eicosanoyl-2-(5Z,8Z,11Z,14Z)-eicosatetraenoyl-sn-glycero-3-phosphate + ADP + H(+) [RHEA:40331]
  1-octadecanoyl-2-(9Z-octadecenoyl)-sn-glycerol + ATP = 1-octadecanoyl-2-(9Z-octadecenoyl)-sn-glycero-3-phosphate + ADP + H(+) [RHEA:43424]
  1-octadecanoyl-2-(4Z,7Z,10Z,13Z,16Z,19Z-docosahexaenoyl)-sn-glycerol + ATP = 1-octadecanoyl-2-(4Z,7Z,10Z,13Z,16Z,19Z-docosahexaenoyl)-sn-glycero-3-phosphate + ADP + H(+) [RHEA:40359]
  1-(9Z-octadecenoyl)-2-hexadecanoyl-sn-glycerol + ATP = 1-(9Z)-octadecenoyl-2-hexadecanoyl-sn-glycero-3-phosphate + ADP + H(+) [RHEA:43420]
  1,2-ditetradecanoyl-sn-glycerol + ATP = 1,2-ditetradecanoyl-sn-glycero-3-phosphate + ADP + H(+) [RHEA:43444]
Member: diacylglycerol kinase (ATP) (EC 2.7.1.107); alkylglycerol kinase (EC 2.7.1.93). Genes: dgkaa (A0A668TJ83)
  1,2-di-(9Z-octadecenoyl)-sn-glycerol + ATP = 1,2-di-(9Z-octadecenoyl)-sn-glycero-3-phosphate + ADP + H(+) [RHEA:40327]
  a 1,2-diacyl-sn-glycerol + ATP = a 1,2-diacyl-sn-glycero-3-phosphate + ADP + H(+) [RHEA:10272]
  1-octadecanoyl-2-(5Z,8Z,11Z,14Z-eicosatetraenoyl)-sn-glycerol + ATP = 1-octadecanoyl-2-(5Z,8Z,11Z,14Z-eicosatetraenoyl)-sn-glycero-3-phosphate + ADP + H(+) [RHEA:40323]
  1,2-didecanoyl-sn-glycerol + ATP = 1,2-didecanoyl-sn-glycero-3-phosphate + ADP + H(+) [RHEA:43428]
  1-O-alkyl-2-acyl-sn-glycerol + ATP = 1-O-alkyl-2-acyl-sn-glycero-3-phosphate + ADP + H(+) [RHEA:44072]
  1-O-hexadecyl-2-acetyl-sn-glycerol + ATP = 1-O-hexadecyl-2-acetyl-sn-glycero-3-phosphate + ADP + H(+) [RHEA:41676]
  1-O-hexadecyl-sn-glycerol + ATP = 1-O-hexadecyl-sn-glycero-3-phosphate + ADP + H(+) [RHEA:41672]
  a 1-O-alkyl-sn-glycerol + ATP = a 1-O-alkyl-sn-glycero-3-phosphate + ADP + H(+) [RHEA:16937]
  1-O-hexadecyl-2-(9Z-octadecenoyl)-sn-glycerol + ATP = 1-O-hexadecyl-2-(9Z-octadecenoyl)-sn-glycero-3-phosphate + ADP + H(+) [RHEA:40407]
  1-O-hexadecyl-2-(5Z,8Z,11Z,14Z-eicosatetraenoyl)-sn-glycerol + ATP = 1-O-hexadecyl-2-(5Z,8Z,11Z,14Z-eicosatetraenoyl)-sn-glycero-3-phosphate + ADP + H(+) [RHEA:40403]
  1-hexadecanoyl-2-(9Z-octadecenoyl)-sn-glycerol + ATP = 1-hexadecanoyl-2-(9Z-octadecenoyl)-sn-glycero-3-phosphate + ADP + H(+) [RHEA:43416]
  2-(9Z-octadecenoyl)-glycerol + ATP = 2-(9Z-octadecenoyl)-sn-glycero-3-phosphate + ADP + H(+) [RHEA:63328]
  1,2-dihexadecanoyl-sn-glycerol + ATP = 1,2-dihexadecanoyl-sn-glycero-3-phosphate + ADP + H(+) [RHEA:63324]
